Pathway: Pancreatic secretion - Rattus norvegicus (rat)
KEGG pathway rno04972
Organism: Rattus norvegicus (rat) (Eukaryotes > Animals > Mammals > Rodents)
The steps and any description are KEGG's general ones. This genome's genes are matched to them by orthology.
Class: Organismal Systems > Digestive system

The pancreas performs both exocrine and endocrine functions. The exocrine pancreas consists of two parts, the acinar and duct cells. The primary functions of pancreatic acinar cells are to synthesize and secrete digestive enzymes. Stimulation of the cell by secretagogues such as acetylcholine (ACh) and cholecystokinin (CCK) causes the generation of an intracellular Ca2+ signal. This signal, in turn, triggers the fusion of the zymogen granules with the apical plasma membrane, leading to the polarised secretion of the enzymes. The major task of pancreatic duct cells is the secretion of fluid and bicarbonate ions (HCO3-), which neutralize the acidity of gastric contents that enter the duodenum. An increase in intracellular cAMP by secretin is one of the major signals of pancreatic HCO3- secretion. Activation of the CFTR Cl- channel and the CFTR-dependent Cl-/HCO3- exchange activities is responsible for cAMP-induced HCO3- secretion.

[Interactions and regulation]
  Acetylcholine activates Chrm3.
  Chrm3 activates Gnaq.
  Gnaq activates Plcb1 group (Plcb1, Plcb4, Plcb3, Plcb2).
  Plcb1 group activates Diacylglycerol and D-myo-Inositol 1,4,5-trisphosphate.
  Diacylglycerol activates Prkca/Prkcg/Prkcb.
  D-myo-Inositol 1,4,5-trisphosphate activates Itpr1/Itpr3/Itpr2.
  Cck is linked to Cckar (relation type not given).
  Cckar activates Gnaq.
  Cckar indirectly activates Cd38/Bst1.
  Cd38/Bst1 activates Cyclic ADP-ribose and Nicotinic acid adenine dinucleotide phosphate.
  Cyclic ADP-ribose activates Ryr2.
  Nicotinic acid adenine dinucleotide phosphate activates Tpcn2.
  Calcium cation acts indirectly on Kcnq1.
  Calcium cation activates Clca1 group (Clca1, Clca2, Clca5, Clca4, Clca4l) and Kcnma1.
  Calcium cation activates Ryr2.
  Sct is linked to Sctr (relation type not given).
  Sctr activates Gnas.
  Gnas activates Adcy6 group (Adcy6, Adcy8, Adcy9, Adcy1, Adcy4, Adcy3, Adcy5, Adcy2, Adcy7).
  Adcy6 group activates 3',5'-Cyclic AMP.
  3',5'-Cyclic AMP indirectly activates Kcnma1 and Cftr.

[Genes]
  102554637: anionic trypsin-2 [K01312; EC 3.4.21.4]
  103689940: pancreatic alpha-amylase [K01176; EC 3.2.1.1]
  Try5 (103690254): trypsin-4 isoform X1 [K01312; EC 3.4.21.4]
  Cpb2 (113936): carboxypeptidase B2 precursor [K01300; EC 3.4.17.20]
  Slc26a3 (114629): chloride anion exchanger [K14078]
  Atp2a1 (116601): sarcoplasmic/endoplasmic reticulum calcium ATPase 1 [K05853; EC 7.2.2.10]
  Rab8a (117103): ras-related protein Rab-8A [K07901]
  Ctrl (117184): chymotrypsin-like protease CTRL-1 precursor [K09632; EC 3.4.21.-]
  Rhoa (117273): transforming protein RhoA [K04513]
  Pnliprp2 (117554): pancreatic lipase-related protein 2 precursor [K14075; EC 3.1.1.3]
  120100609: pancreatic alpha-amylase-like isoform X3 [K01176; EC 3.2.1.1]
  120100610: pancreatic alpha-amylase-like [K01176; EC 3.2.1.1]
  Rab3d (140665): GTP-binding protein Rab-3D [K07884]
  Rap1b (171337): ras-related protein Rap-1b [K07836]
  Amy1 (24203): alpha-amylase 1 precursor [K01176; EC 3.2.1.1]
  Atp1a1 (24211): sodium/potassium-transporting ATPase subunit alpha-1 precursor [K01539; EC 7.2.2.13]
  Atp1a2 (24212): sodium/potassium-transporting ATPase subunit alpha-2 precursor [K01539; EC 7.2.2.13]
  Atp1a3 (24213): sodium/potassium-transporting ATPase subunit alpha-3 [K01539; EC 7.2.2.13]
  Atp1b2 (24214): sodium/potassium-transporting ATPase subunit beta-2 [K01540]
  Atp2b2 (24215): plasma membrane calcium-transporting ATPase 2 [K05850; EC 7.2.2.10]
  Cel (24254): bile salt-activated lipase precursor [K12298; EC 3.1.1.3, 3.1.1.13]
  Cftr (24255): cystic fibrosis transmembrane conductance regulator [K05031; EC 5.6.1.6]
  Chrm3 (24260): muscarinic acetylcholine receptor M3 [K04131]
  Cpa1 (24269): carboxypeptidase A1 preproprotein [K08779; EC 3.4.17.1]
  Cpb1 (24271): carboxypeptidase B precursor [K01291; EC 3.4.17.2]
  Ctrb1 (24291): chymotrypsinogen B precursor [K01310; EC 3.4.21.1]
  Cela2a (24332): chymotrypsin-like elastase family member 2A precursor [K01346; EC 3.4.21.71]
  Plcb1 (24654): 1-phosphatidylinositol 4,5-bisphosphate phosphodiesterase beta-1 [K05858; EC 3.1.4.11]
  Prkca (24680): protein kinase C alpha type [K02677; EC 2.7.11.13]
  Prkcg (24681): protein kinase C gamma type [K19663; EC 2.7.11.13]
  Prss1 (24691): serine protease 1 precursor [K01312; EC 3.4.21.4]
  Sct (24769): secretin precursor [K05263]
  Slc4a2 (24780): anion exchange protein 2 [K13855]
  Slc9a1 (24782): sodium/hydrogen exchanger 1 [K05742]
  Cckar (24889): cholecystokinin receptor type A [K04194]
  Gnas (24896): SCG6 (secretogranin VI) isoform SCG6 precursor [K04632]
  Prkcb (25023): protein kinase C beta type isoform 2 [K19662; EC 2.7.11.13]
  Plcb4 (25031): 1-phosphatidylinositol 4,5-bisphosphate phosphodiesterase beta-4 [K05858; EC 3.1.4.11]
  Prss2 (25052): anionic trypsin-2 precursor [K01312; EC 3.4.21.4]
  Itpr1 (25262): inositol 1,4,5-trisphosphate receptor type 1 isoform 3 [K04958]
  Adcy6 (25289): adenylate cyclase type 6 isoform 2 [K08046; EC 4.6.1.1]
  Cck (25298): cholecystokinin preproprotein [K05226]
  Atp1b3 (25390): sodium/potassium-transporting ATPase subunit beta-3 [K01540]
  Atp2a3 (25391): sarcoplasmic/endoplasmic reticulum calcium ATPase 3 [K05853; EC 7.2.2.10]
  Atp1b1 (25650): sodium/potassium-transporting ATPase subunit beta-1 [K01540]
  Cd38 (25668): ADP-ribosyl cyclase/cyclic ADP-ribose hydrolase 1 [K01242; EC 3.2.2.6, 2.4.99.20]
  Itpr3 (25679): inositol 1,4,5-trisphosphate receptor type 3 [K04960]
  Pnlip (25702): pancreatic triacylglycerol lipase precursor [K14073; EC 3.1.1.3]
  Prss3b (286911): cationic trypsin-3 precursor [K01312; EC 3.4.21.4]
  1810009J06Rikl (286960): trypsin-4 precursor [K01312; EC 3.4.21.4]
  Pla2g3 (289733): group 3 secretory phospholipase A2 precursor [K01047; EC 3.1.1.4]
  Atp1a4 (29132): sodium/potassium-transporting ATPase subunit alpha-4 [K01539; EC 7.2.2.13]
  Adcy8 (29241): adenylate cyclase type 8 [K08048; EC 4.6.1.1]
  Plcb3 (29322): 1-phosphatidylinositol 4,5-bisphosphate phosphodiesterase beta-3 [K05858; EC 3.1.4.11]
  Pla2g5 (29354): phospholipase A2 group V precursor [K01047; EC 3.1.1.4]
  Pla2g10 (29359): group 10 secretory phospholipase A2 precursor [K01047; EC 3.1.1.4]
  Pla2g2c (29387): group IIC secretory phospholipase A2 [K01047; EC 3.1.1.4]
  Pla2g1b (29526): phospholipase A2 precursor [K01047; EC 3.1.1.4]
  Rap1a (295347): ras-related protein Rap-1A [K04353]
  Atp2b1 (29598): plasma membrane calcium-transporting ATPase 1 [K05850; EC 7.2.2.10]
  Atp2b3 (29599): plasma membrane calcium-transporting ATPase 3 [K05850; EC 7.2.2.10]
  Atp2b4 (29600): plasma membrane calcium-transporting ATPase 4 [K05850; EC 7.2.2.10]
  Fxyd2 (29639): sodium/potassium-transporting ATPase subunit gamma isoform a [K01538]
  Pla2g2a (29692): phospholipase A2, membrane associated precursor [K01047; EC 3.1.1.4]
  Atp2a2 (29693): sarcoplasmic/endoplasmic reticulum calcium ATPase 2 isoform b [K05853; EC 7.2.2.10]
  Cpa2 (296959): carboxypeptidase A2 precursor [K01298; EC 3.4.17.15]
  Rhoal1 (297173): ras homolog gene family, member A [K04513]
  Cela3b (298567): chymotrypsin-like elastase family member 3B precursor [K01345; EC 3.4.21.70]
  Pla2g2d (298579): group IID secretory phospholipase A2 precursor [K01047; EC 3.1.1.4]
  Pla2g2e (298581): group IIE secretory phospholipase A2 [K01047; EC 3.1.1.4]
  Adcy9 (302950): adenylate cyclase type 9 [K08049; EC 4.6.1.1]
  Adcy1 (305509): adenylate cyclase type 1 [K08041; EC 4.6.1.1]
  Clca1 (308015): calcium-activated chloride channel regulator 1 precursor [K05027]
  Clca2 (308016): calcium-activated chloride channel regulator 2 [K05028]
  Tpcn2 (309139): two pore calcium channel protein 2 [K14077]
  Prss3bl1 (312273): trypsin V-A precursor [K01312; EC 3.4.21.4]
  Pla2g12a (362039): group XIIA secretory phospholipase A2 precursor [K01047; EC 3.1.1.4]
  Clca5 (362052): chloride channel accessory 5 precursor [K05030]
  Clca4 (362053): calcium-activated chloride channel regulator 4 precursor [K05030]
  Prss3 (362347): serine protease 3 precursor [K01312; EC 3.4.21.4]
  Rac1 (363875): ras-related C3 botulinum toxin substrate 1 [K04392]
  Pla2g12b (367415): group XIIB secretory phospholipase A2-like protein isoform X2 [K01047; EC 3.1.1.4]
  Try10 (408247): trypsin 10 precursor [K01312; EC 3.4.21.4]
  Amy2a3 (497039): pancreatic alpha-amylase precursor [K01176; EC 3.2.1.1]
  Clca4l (499721): chloride channel calcium activated 4-like precursor [K05030]
  Adcy4 (54223): adenylate cyclase type 4 [K08044; EC 4.6.1.1]
  Ca2 (54231): carbonic anhydrase 2 [K18245; EC 4.2.1.1]
  Cpa3 (54242): mast cell carboxypeptidase A precursor [K08780; EC 3.4.17.1]
  Adcy3 (64508): adenylate cyclase type 3 [K08043; EC 4.6.1.1]
  Adcy5 (64532): adenylate cyclase type 5 [K08045; EC 4.6.1.1]
  Prss2l1 (683849): anionic trypsin-2 [K01312; EC 3.4.21.4]
  Ryr2 (689560): ryanodine receptor 2 isoform 1 [K04962]
  Pla2g2f (690388): group IIF secretory phospholipase A2 [K01047; EC 3.1.1.4]
  Bst1 (81506): ADP-ribosyl cyclase/cyclic ADP-ribose hydrolase 2 precursor [K18152; EC 3.2.2.6, 2.4.99.20]
  Adcy2 (81636): adenylate cyclase type 2 [K08042; EC 4.6.1.1]
  Gnaq (81666): guanine nucleotide-binding protein G(q) subunit alpha [K04634]
  Itpr2 (81678): inositol 1,4,5-trisphosphate receptor type 2 [K04959]
  Sctr (81779): secretin receptor precursor [K04588]
  Rab11a (81830): ras-related protein Rab-11A [K07904]
  Slc12a2 (83629): solute carrier family 12 member 2 [K10951]
  Kcnma1 (83731): calcium-activated potassium channel subunit alpha-1 [K04936]
  Kcnq1 (84020): potassium voltage-gated channel subfamily KQT member 1 [K04926]
  Pnliprp1 (84028): inactive pancreatic lipase-related protein 1 precursor [K14074; EC 3.1.1.3]
  Atp1b4 (84396): protein ATP1B4 [K01540]
  Adcy7 (84420): adenylate cyclase type 7 [K08047; EC 4.6.1.1]
  Slc4a4 (84484): electrogenic sodium bicarbonate cotransporter 1 [K13575]
  Rab27b (84590): ras-related protein Rab-27B [K07886]
  Plcb2 (85240): 1-phosphatidylinositol 4,5-bisphosphate phosphodiesterase beta-2 [K05858; EC 3.1.4.11]
  Trpc1 (89821): short transient receptor potential channel 1 isoform 2 [K04964]

[Compounds on the reference map, across all species]
H2O; CO2; Calcium cation; H+; Diacylglycerol; Potassium cation; HCO3-; 3',5'-Cyclic AMP; Cl-; D-myo-Inositol 1,4,5-trisphosphate; Sodium cation; Carbonic acid; Acetylcholine; Cyclic ADP-ribose; Nicotinic acid adenine dinucleotide phosphate

[Related pathways]
  Calcium signaling pathway; Tight junction; Carbohydrate digestion and absorption; Protein digestion and absorption; Fat digestion and absorption; Vitamin digestion and absorption

[References]
  Petersen OH and Tepikin AV. Polarized calcium signaling in exocrine gland cells. Annu Rev Physiol 70:273-99 (2008) doi:10.1146/annurev.physiol.70.113006.100618
  Williams JA. Regulation of acinar cell function in the pancreas. Curr Opin Gastroenterol 26:478-83 (2010) doi:10.1097/MOG.0b013e32833d11c6
  Williams JA. Regulation of pancreatic acinar cell function. Curr Opin Gastroenterol 22:498-504 (2006) doi:10.1097/01.mog.0000239863.96833.c0
  Bi Y and Williams JA. Receptor biology and signal transduction in pancreatic acinar cells. Curr Opin Gastroenterol 20:427-34 (2004) doi:10.1097/00001574-200409000-00002
  Yamasaki M et al. Organelle selection determines agonist-specific Ca2+ signals in pancreatic acinar and beta cells. J Biol Chem 279:7234-40 (2004) doi:10.1074/jbc.M311088200
  Kanno T. Ca2+ signaling in the pancreatic acinus. Pancreas 16:273-6 (1998) PMID:9548666
  Heitzmann D and Warth R. Physiology and pathophysiology of potassium channels in gastrointestinal epithelia. Physiol Rev 88:1119-82 (2008) doi:10.1152/physrev.00020.2007
  Konturek SJ et al. Neuroendocrinology of the pancreas; role of brain-gut axis in pancreatic secretion. Eur J Pharmacol 481:1-14 (2003) doi:10.1016/j.ejphar.2003.08.042
  Chu JY et al. Secretin: a pleiotrophic hormone. Ann N Y Acad Sci 1070:27-50 (2006) doi:10.1196/annals.1317.013
  Siu FK et al. Signaling mechanisms of secretin receptor. Regul Pept 137:95-104 (2006) doi:10.1016/j.regpep.2006.02.011
  Steward MC et al. Mechanisms of bicarbonate secretion in the pancreatic duct. Annu Rev Physiol 67:377-409 (2005) doi:10.1146/annurev.physiol.67.031103.153247
  Kim D and Steward MC. The role of CFTR in bicarbonate secretion by pancreatic duct and airway epithelia. J Med Invest 56 Suppl:336-42 (2009) doi:10.2152/jmi.56.336
  Whitcomb DC and Lowe ME. Human pancreatic digestive enzymes. Dig Dis Sci 52:1-17 (2007) doi:10.1007/s10620-006-9589-z
  Cancela JM et al. Two different but converging messenger pathways to intracellular Ca(2+) release: the roles of nicotinic acid adenine dinucleotide phosphate, cyclic ADP-ribose and inositol trisphosphate. EMBO J 19:2549-57 (2000) doi:10.1093/emboj/19.11.2549
  Cancela JM et al. Coordination of agonist-induced Ca2+-signalling patterns by NAADP in pancreatic acinar cells. Nature 398:74-6 (1999) doi:10.1038/18032
  Parekh AB. Calcium signaling and acute pancreatitis: specific response to a promiscuous messenger. Proc Natl Acad Sci U S A 97:12933-4 (2000) doi:10.1073/pnas.97.24.12933
  Williams JA et al. Small G proteins as key regulators of pancreatic digestive enzyme secretion. Am J Physiol Endocrinol Metab 296:E405-14 (2009) doi:10.1152/ajpendo.90874.2008
